L-histidine biosynthesis in Flavobacterium luteum

Class: Amino-acid biosynthesis. Proteins placed by automatic annotation (unreviewed entries).

Sub-pathway: L-histidine from 5-phospho-alpha-D-ribose 1-diphosphate
Step 1 of 9: ATP phosphoribosyltransferase (EC 2.4.2.17). Genes: hisG (F6464_02670, A0A7J5AKC7)
  1-(5-phospho-beta-D-ribosyl)-ATP + diphosphate = 5-phospho-alpha-D-ribose 1-diphosphate + ATP [RHEA:18473]
Step 3 of 9: phosphoribosyl-AMP cyclohydrolase (EC 3.5.4.19); phosphoribosyl-ATP diphosphatase (EC 3.6.1.31). Genes: hisI (F6464_02630, A0A7J5AK61)
  1-(5-phospho-beta-D-ribosyl)-5'-AMP + H2O = 1-(5-phospho-beta-D-ribosyl)-5-[(5-phospho-beta-D-ribosylamino)methylideneamino]imidazole-4-carboxamide [RHEA:20049]
  1-(5-phospho-beta-D-ribosyl)-ATP + H2O = 1-(5-phospho-beta-D-ribosyl)-5'-AMP + diphosphate + H(+) [RHEA:22828]
Step 4 of 9: 1-(5-phosphoribosyl)-5-[(5-phosphoribosylamino)methylideneamino]imidazole-4-carboxamide isomerase (EC 5.3.1.16). Genes: hisA (F6464_02645, A0A7J5AKJ1)
  1-(5-phospho-beta-D-ribosyl)-5-[(5-phospho-beta-D-ribosylamino)methylideneamino]imidazole-4-carboxamide = 5-[(5-phospho-1-deoxy-D-ribulos-1-ylimino)methylamino]-1-(5-phospho-beta-D-ribosyl)imidazole-4-carboxamide [RHEA:15469]
Step 5 of 9: imidazole glycerol-phosphate synthase (EC 4.3.2.10). Genes: hisF (F6464_02635, A0A7J5AKN2)
  5-[(5-phospho-1-deoxy-D-ribulos-1-ylimino)methylamino]-1-(5-phospho-beta-D-ribosyl)imidazole-4-carboxamide + L-glutamine = D-erythro-1-(imidazol-4-yl)glycerol 3-phosphate + 5-amino-1-(5-phospho-beta-D-ribosyl)imidazole-4-carboxamide + L-glutamate + H(+) [RHEA:24793]
Step 5 of 9: imidazole glycerol-phosphate synthase (EC 4.3.2.10); glutaminase (EC 3.5.1.2). Genes: hisH (F6464_02650, A0A7J5AK75)
  5-[(5-phospho-1-deoxy-D-ribulos-1-ylimino)methylamino]-1-(5-phospho-beta-D-ribosyl)imidazole-4-carboxamide + L-glutamine = D-erythro-1-(imidazol-4-yl)glycerol 3-phosphate + 5-amino-1-(5-phospho-beta-D-ribosyl)imidazole-4-carboxamide + L-glutamate + H(+) [RHEA:24793]
  L-glutamine + H2O = L-glutamate + NH4(+) [RHEA:15889]
Step 6 of 9: imidazoleglycerol-phosphate dehydratase (EC 4.2.1.19); histidinol-phosphatase (EC 3.1.3.15). Genes: hisB (F6464_02655, A0A7J5AK69)
  D-erythro-1-(imidazol-4-yl)glycerol 3-phosphate = 3-(imidazol-4-yl)-2-oxopropyl phosphate + H2O [RHEA:11040]
  L-histidinol phosphate + H2O = L-histidinol + phosphate [RHEA:14465]
Step 7 of 9: histidinol-phosphate transaminase (EC 2.6.1.9). Genes: hisC (F6464_02660, A0A7J5AKH4)
  L-histidinol phosphate + 2-oxoglutarate = 3-(imidazol-4-yl)-2-oxopropyl phosphate + L-glutamate [RHEA:23744]
Step 9 of 9: histidinol dehydrogenase (EC 1.1.1.23). Genes: hisD (F6464_02665, A0A7J5AK70)
  L-histidinol + 2 NAD(+) + H2O = L-histidine + 2 NADH + 3 H(+) [RHEA:20641]
